Gut microbiome atlas model msp_1179: Phenylpropanoid biosynthesis
Organism: unclassified Clostridiales 2 (metagenomic species pangenome msp_1179)
7 reactions.
The model file names no subsystems; reactions are grouped by the subsystem or pathway that their identifiers have in BiGG, VMH, KEGG or MetaCyc, so a group may be only a fragment of its pathway.

1. 3,4-Dihydroxy-trans-cinnamate:CoA ligase (AMP-forming) (rxn01427), EC 6.2.1.12
   ATP + CoA + H+ + Caffeate => PPi + AMP + Caffeoyl-CoA  (cytosol)

2. Ferulate:CoA ligase (AMP-forming) (rxn01571), EC 6.2.1.12
   ATP + CoA + H+ + Ferulate => PPi + AMP + Feruloyl-CoA  (cytosol)

3. Sinapate:CoA ligase (AMP-forming) (rxn01590), EC 6.2.1.12
   ATP + CoA + H+ + Sinapate => PPi + AMP + Sinapoyl-CoA  (cytosol)

4. S-adenosyl-L-methionine:caffeoyl-CoA 3-O-methyltransferase (rxn04432), EC 2.1.1.104
   S-Adenosyl-L-methionine + 5-Hydroxyferuloyl-CoA <=> S-Adenosyl-homocysteine + H+ + Sinapoyl-CoA  (cytosol)

5. trans-Cinnamate:CoA ligase (AMP-forming) (rxn01613), EC 6.2.1.12
   ATP + CoA + H+ + (E)-Cinnamate => PPi + AMP + Cinnamoyl-CoA  (cytosol)

6. beta-D-Glucosyl-2-coumarinate glucohydrolase (rxn03402), EC 3.2.1.21
   H2O + beta-D-Glucosyl-2-coumarinate => D-Glucose + 2-Coumarinate  (cytosol)

7. 4-coumarate:CoA ligase (AMP-forming) (rxn04437), EC 6.2.1.12
   ATP + CoA + H+ + 5-Hydroxyferulate => PPi + AMP + 5-Hydroxyferuloyl-CoA  (cytosol)